A KEGG organism pathway
Organism: Flavobacterium bizetiae (Prokaryotes > Bacteria > Bacteroidota > Flavobacterium)
Derived from the reference map by orthology, which does not show that the pathway is active here.

Reaction sequence 1
1) L-Ornithine <=> L-Glutamate 5-semialdehyde. L-Ornithine + 2-Oxoglutarate <=> L-Glutamate 5-semialdehyde + L-Glutamate (R00667, EC 2.6.1.13). Catalysed by ornithine--oxo-acid transaminase: rocD (L0669_21070).
2) L-Glutamate 5-semialdehyde <=> (S)-1-Pyrroline-5-carboxylate. L-Glutamate 5-semialdehyde <=> (S)-1-Pyrroline-5-carboxylate + H2O (R03314). Non-enzymatic.
3) (S)-1-Pyrroline-5-carboxylate <=> L-Proline. L-Proline + NAD+ <=> (S)-1-Pyrroline-5-carboxylate + NADH + H+ (R01248, EC 1.5.1.2). Catalysed by pyrroline-5-carboxylate reductase: proC (L0669_04365). Alternatively: L-Proline + NADP+ <=> (S)-1-Pyrroline-5-carboxylate + NADPH + H+ (R01251, EC 1.5.1.2). Catalysed by pyrroline-5-carboxylate reductase: proC.
4) L-Proline => (S)-1-Pyrroline-5-carboxylate. L-Proline + Quinone <=> (S)-1-Pyrroline-5-carboxylate + Hydroquinone (R01253, EC 1.5.5.2). Catalysed by proline dehydrogenase: L0669_15345, L0669_16860.

Reaction sequence 2
1) L-Glutamate => L-Glutamyl 5-phosphate. ATP + L-Glutamate <=> ADP + L-Glutamyl 5-phosphate (R00239, EC 2.7.2.11). Catalysed by glutamate 5-kinase: proB (L0669_14205).
2) L-Glutamyl 5-phosphate => L-Glutamate 5-semialdehyde. L-Glutamate 5-semialdehyde + Orthophosphate + NADP+ <=> L-Glutamyl 5-phosphate + NADPH + H+ (R03313, EC 1.2.1.41). Catalysed by glutamate-5-semialdehyde dehydrogenase: L0669_14200.
3) L-Glutamate 5-semialdehyde <=> (S)-1-Pyrroline-5-carboxylate. L-Glutamate 5-semialdehyde <=> (S)-1-Pyrroline-5-carboxylate + H2O (R03314). Non-enzymatic.
4) (S)-1-Pyrroline-5-carboxylate <=> L-Proline. Reaction R01251 (proC), as in step 3 of reaction sequence 1.

Reaction sequence 3 (genes listed for only part of it)
1) L-Arginine => Agmatine. L-Arginine <=> Agmatine + CO2 (R00566, EC 4.1.1.19). Catalysed by arginine decarboxylase: L0669_16875.
2) Agmatine => Putrescine. Reaction R01157. No gene is listed for this step.
3) New starting compound: S-Adenosyl-L-methionine => S-Adenosylmethioninamine. S-Adenosyl-L-methionine + H+ <=> S-Adenosylmethioninamine + CO2 (R00178, EC 4.1.1.50). Catalysed by S-adenosylmethionine decarboxylase: L0669_06545.
4) S-Adenosylmethioninamine + Putrescine => Spermidine. S-Adenosylmethioninamine + Putrescine <=> 5'-Methylthioadenosine + Spermidine (R01920, EC 2.5.1.16). Catalysed by spermidine synthase: L0669_06560.

Further reactions
- N4-Acetylaminobutanal => 4-Acetamidobutanoate. N4-Acetylaminobutanal + NAD+ + H2O <=> 4-Acetamidobutanoate + NADH + H+ (R05050, EC 1.2.1.3). Catalysed by aldehyde dehydrogenase (NAD+): L0669_08445, L0669_21380.
- L-Glutamate 5-semialdehyde => L-Glutamate. L-Glutamate 5-semialdehyde + NADP+ + H2O <=> L-Glutamate + NADPH + H+ (R13148, EC 1.2.1.88). Catalysed by 1-pyrroline-5-carboxylate dehydrogenase: pruA (L0669_09115).
- Agmatine => N-Carbamoylputrescine. Agmatine + H2O <=> N-Carbamoylputrescine + Ammonia (R01416, EC 3.5.3.12). Catalysed by agmatine deiminase: L0669_11200, L0669_14285.
- N-Carbamoylputrescine => Putrescine. N-Carbamoylputrescine + H2O <=> Putrescine + CO2 + Ammonia (R01152, EC 3.5.1.53). Catalysed by N-carbamoylputrescine amidase: L0669_14270.
- 4-Aminobutyraldehyde => 4-Aminobutanoate. 4-Aminobutyraldehyde + NADP+ + H2O <=> 4-Aminobutanoate + NADPH + H+ (R01986, EC 1.2.1.3). Catalysed by aldehyde dehydrogenase (NAD+): L0669_08445, L0669_21380.
- 4-Aminobutyraldehyde => 4-Aminobutanoate. 4-Aminobutyraldehyde + NAD+ + H2O <=> 4-Aminobutanoate + NADH + H+ (R02549, EC 1.2.1.3). Catalysed by aldehyde dehydrogenase (NAD+): L0669_08445, L0669_21380.
- Putrescine => N-Acetylputrescine. Acetyl-CoA + Putrescine <=> CoA + N-Acetylputrescine (R01154, EC 2.3.1.57). Catalysed by diamine N-acetyltransferase: L0669_00065.
- L-Glutamate 5-semialdehyde => L-Glutamate. L-Glutamate 5-semialdehyde + NAD+ + H2O <=> L-Glutamate + NADH + H+ (R00245, EC 1.2.1.88). Catalysed by 1-pyrroline-5-carboxylate dehydrogenase: pruA.
- (S)-1-Pyrroline-5-carboxylate => L-Glutamate. (S)-1-Pyrroline-5-carboxylate + NAD+ + 2 H2O <=> L-Glutamate + NADH + H+ (R00707, EC 1.2.1.88). Catalysed by 1-pyrroline-5-carboxylate dehydrogenase: pruA.
- L-1-Pyrroline-3-hydroxy-5-carboxylate => Hydroxyproline. Hydroxyproline + NAD+ <=> L-1-Pyrroline-3-hydroxy-5-carboxylate + NADH + H+ (R03291, EC 1.5.1.2). Catalysed by pyrroline-5-carboxylate reductase: proC.
- L-1-Pyrroline-3-hydroxy-5-carboxylate => Hydroxyproline. Hydroxyproline + NADP+ <=> L-1-Pyrroline-3-hydroxy-5-carboxylate + NADPH + H+ (R03293, EC 1.5.1.2). Catalysed by pyrroline-5-carboxylate reductase: proC.
- L-4-Hydroxyglutamate semialdehyde => L-erythro-4-Hydroxyglutamate. L-erythro-4-Hydroxyglutamate + NADH + H+ <=> L-4-Hydroxyglutamate semialdehyde + NAD+ + H2O (R05051, EC 1.2.1.88). Catalysed by 1-pyrroline-5-carboxylate dehydrogenase: pruA.
- L-erythro-4-Hydroxyglutamate => (4R)-4-Hydroxy-2-oxoglutarate. L-erythro-4-Hydroxyglutamate + 2-Oxoglutarate <=> (4R)-4-Hydroxy-2-oxoglutarate + L-Glutamate (R05052, EC 2.6.1.1). Catalysed by aspartate aminotransferase: L0669_09075, L0669_11625.
- L-1-Pyrroline-3-hydroxy-5-carboxylate => L-erythro-4-Hydroxyglutamate. L-1-Pyrroline-3-hydroxy-5-carboxylate + NAD+ + 2 H2O <=> L-erythro-4-Hydroxyglutamate + NADH + H+ (R04444, EC 1.2.1.88). Catalysed by 1-pyrroline-5-carboxylate dehydrogenase: pruA.
- L-1-Pyrroline-3-hydroxy-5-carboxylate => L-erythro-4-Hydroxyglutamate. L-1-Pyrroline-3-hydroxy-5-carboxylate + NADP+ + 2 H2O <=> L-erythro-4-Hydroxyglutamate + NADPH + H+ (R04445, EC 1.2.1.88). Catalysed by 1-pyrroline-5-carboxylate dehydrogenase: pruA.
- Peptide => L-Proline. Peptide + H2O <=> L-Proline + Peptide (R00135, EC 3.4.11.5). Catalysed by proline iminopeptidase: L0669_03115, L0669_10475.

Other genes on the map
- L0669_19665: FAD-dependent oxidoreductase [K29126; EC 1.4.3.11]

The pathway described above: Arginine and proline metabolism - Flavobacterium bizetiae
KEGG pathway fbi00330
Class: Metabolism > Amino acid metabolism

Modules complete in this genome
- Proline biosynthesis, glutamate => proline (M00015)
- Proline degradation, proline => glutamate (M00970)
- Proline metabolism (M00972)
